Pathway: Methane metabolism - Mycolicibacterium frederiksbergense
KEGG pathway mfre00680
Organism: Mycolicibacterium frederiksbergense (Prokaryotes > Bacteria > Actinomycetota > Mycolicibacterium)
Projected from a reference pathway through KEGG orthologs, so not all of it need apply to this organism.
Only part of this genome's gene assignments is listed here.
Class: Metabolism > Energy metabolism

## Formaldehyde assimilation, ribulose monophosphate pathway (module M00345, partly present)
(1) D-Ribulose 5-phosphate + Formaldehyde => D-arabino-Hex-3-ulose 6-phosphate. Reaction R05338.
(2) D-arabino-Hex-3-ulose 6-phosphate => D-Fructose 6-phosphate. Reaction R05339.
(3) D-Fructose 6-phosphate => D-Fructose 1,6-bisphosphate. ATP + D-Fructose 6-phosphate <=> ADP + D-Fructose 1,6-bisphosphate (R00756, EC 2.7.1.11). Catalysed by ATP-dependent phosphofructokinase / diphosphate-dependent phosphofructokinase: EXE63_04210.
(4) D-Fructose 1,6-bisphosphate <=> D-Glyceraldehyde 3-phosphate. D-Fructose 1,6-bisphosphate <=> Glycerone phosphate + D-Glyceraldehyde 3-phosphate (R01068, EC 4.1.2.13). Catalysed by fructose-bisphosphate aldolase, class II: fbaA (EXE63_11600), fbaA (EXE63_15380).

## Further reactions
Acetyl phosphate <=> Acetyl-CoA. Acetyl-CoA + Orthophosphate <=> CoA + Acetyl phosphate (R00230, EC 2.3.1.8). Catalysed by phosphate acetyltransferase: EXE63_11400.
Acetate <=> Acetyl-CoA. ATP + Acetate + CoA <=> AMP + Diphosphate + Acetyl-CoA (R00235, EC 6.2.1.1). Catalysed by acetyl-CoA synthetase: acs (EXE63_18075).
(2S)-2-Phospholactate => (2S)-Lactyl-2-diphospho-5'-guanosine. (2S)-2-Phospholactate + GTP <=> (2S)-Lactyl-2-diphospho-5'-guanosine + Diphosphate (R09397, EC 2.7.7.68). Catalysed by 2-phospho-L-lactate/phosphoenolpyruvate guanylyltransferase: cofC (EXE63_04050).
(2S)-Lactyl-2-diphospho-5'-guanosine + 7,8-Didemethyl-8-hydroxy-5-deazariboflavin => Coenzyme F420-0. 7,8-Didemethyl-8-hydroxy-5-deazariboflavin + (2S)-Lactyl-2-diphospho-5'-guanosine <=> Coenzyme F420-0 + GMP (R09398, EC 2.7.8.28). Catalysed by LPPG:FO 2-phospho-L-lactate transferase: EXE63_07570.
D-Fructose 1,6-bisphosphate => D-Fructose 6-phosphate. D-Fructose 1,6-bisphosphate + H2O <=> D-Fructose 6-phosphate + Orthophosphate (R00762, EC 3.1.3.11). Catalysed by fructose-1,6-bisphosphatase II: glpX (EXE63_22360).
O-Phospho-L-serine => L-Serine. O-Phospho-L-serine + H2O <=> L-Serine + Orthophosphate (R00582, EC 3.1.3.3). Catalysed by phosphoserine phosphatase: serB (EXE63_04405).
Phosphoenolpyruvate => Enolpyruvoyl-2-diphospho-5'-guanosine. Phosphoenolpyruvate + GTP <=> Enolpyruvoyl-2-diphospho-5'-guanosine + Diphosphate (R12646, EC 2.7.7.105). Catalysed by 2-phospho-L-lactate/phosphoenolpyruvate guanylyltransferase: cofC.
Enolpyruvoyl-2-diphospho-5'-guanosine + 7,8-Didemethyl-8-hydroxy-5-deazariboflavin => Dehydro coenzyme F420-0. Enolpyruvoyl-2-diphospho-5'-guanosine + 7,8-Didemethyl-8-hydroxy-5-deazariboflavin <=> GMP + Dehydro coenzyme F420-0 (R12648, EC 2.7.8.28). Catalysed by LPPG:FO 2-phospho-L-lactate transferase: EXE63_07570.
Formaldehyde => Formate. Formaldehyde + NAD+ + H2O <=> Formate + NADH + H+ (R00604, EC 1.2.1.46). Catalysed by glutathione-independent formaldehyde dehydrogenase: fdhA (EXE63_14815).
Formaldehyde => Formate + Methanol. 2 Formaldehyde + H2O <=> Formate + Methanol (R00614, EC 1.2.98.1). Catalysed by formaldehyde dismutase / methanol dehydrogenase: mdo (EXE63_17445).
Methylamine => N-Methyl-L-glutamate. Methylamine + L-Glutamate <=> Ammonia + N-Methyl-L-glutamate (R01586, EC 2.1.1.21). Catalysed by methylamine---glutamate N-methyltransferase subunit A: EXE63_17340.
